Fatty acid biosynthesis in Chengkuizengella marina

Class: Lipid metabolism. Proteins placed by automatic annotation (unreviewed entries).

Member: enoyl-[acyl-carrier-protein] reductase (NADH) (EC 1.3.1.9); trans-2-enoyl-CoA reductase (NAD(+)) (EC 1.3.1.44). Genes: fabV (ERL59_15330, A0A6N9Q616)
  a 2,3-saturated acyl-[ACP] + NAD(+) = a (2E)-enoyl-[ACP] + NADH + H(+) [RHEA:10240]
  a 2,3-saturated acyl-CoA + NAD(+) = a (2E)-enoyl-CoA + NADH + H(+) [RHEA:18177]
Member: beta-ketoacyl-[acyl-carrier-protein] synthase III (EC 2.3.1.180); branched-chain beta-ketoacyl-[acyl-carrier-protein] synthase (EC 2.3.1.300). Genes: fabH (ERL59_07600, A0A6N9PZ75), fabH (ERL59_11470, A0A6N9Q450)
  malonyl-[ACP] + acetyl-CoA + H(+) = 3-oxobutanoyl-[ACP] + CO2 + CoA [RHEA:12080]
  2-methylpropanoyl-CoA + malonyl-[ACP] + H(+) = 4-methyl-3-oxopentanoyl-[ACP] + CO2 + CoA [RHEA:42268]
  3-methylbutanoyl-CoA + malonyl-[ACP] + H(+) = 5-methyl-3-oxohexanoyl-[ACP] + CO2 + CoA [RHEA:42272]
  (2S)-2-methylbutanoyl-CoA + malonyl-[ACP] + H(+) = (4S)-4-methyl-3-oxohexanoyl-[ACP] + CO2 + CoA [RHEA:42276]
Member: 3-oxoacyl-[acyl-carrier-protein] reductase (EC 1.1.1.100). Genes: fabG (ERL59_11460, A0A6N9Q414)
  a (3R)-hydroxyacyl-[ACP] + NADP(+) = a 3-oxoacyl-[ACP] + NADPH + H(+) [RHEA:17397]
Member: beta-ketoacyl-[acyl-carrier-protein] synthase I (EC 2.3.1.41); beta-ketoacyl-[acyl-carrier-protein] synthase II (EC 2.3.1.179). Genes: fabF (ERL59_01890, A0A6N9PW01), fabF (ERL59_11450, A0A6N9Q462)
  a fatty acyl-[ACP] + malonyl-[ACP] + H(+) = a 3-oxoacyl-[ACP] + holo-[ACP] + CO2 [RHEA:22836]
  (9Z)-hexadecenoyl-[ACP] + malonyl-[ACP] + H(+) = 3-oxo-(11Z)-octadecenoyl-[ACP] + holo-[ACP] + CO2 [RHEA:55040]
Other members. Genes: accB (ERL59_01315, A0A6N9Q1Q4), acpP (ERL59_11455, A0A6N9Q4N6)
